One subsystem of EMBL GEMs Wenxinia saemankumensis DSM 100565, a genome-scale metabolic model of Wenxinia saemankumensis DSM 100565: 8 reactions and 7 genes.
The model file names no subsystems; reactions are grouped by the subsystem or pathway that their identifiers have in BiGG, VMH, KEGG or MetaCyc, so a group may be only a fragment of its pathway.

1. 4 hydroxybenzoate NADPHoxygen oxidoreductase  3 hydroxylating, EC 1.14.13.33
   4-Hydroxybenzoate + H+ + NADPH + O2 → H2O + NADP+ + 3,4-Dihydroxybenzoate  (cytosol)
   Genes: WP_073325939.1

2. Protocatechuate 3 4 dioxygenase, EC 1.13.11.3
   O2 + 3,4-Dihydroxybenzoate → 2 H+ + Cis,cis-Butadiene-1,2,4-tricarboxylate  (cytosol)
   Genes: WP_073325936.1 and WP_073325938.1

3. MUCCY kt, EC 5.5.1.2
   H+ + Cis,cis-Butadiene-1,2,4-tricarboxylate → 4-Carboxymuconolactone  (cytosol)
   Genes: WP_073326712.1

4. 4CMLCL kt, EC 4.1.1.44
   H+ + 4-Carboxymuconolactone → CO2 + 5-Oxo-4,5-dihydrofuran-2-acetate  (cytosol)
   Genes: WP_073328587.1

5. 3-oxoadipate enol-lactone hydrolase, EC 3.1.1.24
   H2O + 5-Oxo-4,5-dihydrofuran-2-acetate → H+ + 3-Oxoadipate  (cytosol)
   Genes: WP_073326714.1

6. 3-oxoadipate CoA-transferase, EC 2.8.3.6
   Succinyl-CoA + 3-Oxoadipate → 3-Oxoadipyl-CoA + Succinate  (cytosol)

7. Feruloyl coenzyme A synthetase  AMP forming, EC 6.2.1.34
   ATP + CoA + Ferulate → AMP + Diphosphate + Feruloyl-CoA  (cytosol)
   Genes: WP_073333771.1

8. Enoyl coa hydratasealdolase, EC 4.1.2.41
   H2O + Feruloyl-CoA → Acetyl-CoA + Vanillin  (cytosol)

Subsystem: Aromatic Compounds Degradation, B Ketoadipate pathway